A KEGG organism pathway
Organism: Cobetia marina (Prokaryotes > Bacteria > other Gammaproteobacteria > Cobetia)
Genes are placed on KEGG's reference pathway by orthology. The organism may not use every step.

Genes:
- BFX80_08760: flagellar hook-basal body complex protein FliE [K02408]
- BFX80_08755: flagellar M-ring protein FliF [K02409]
- BFX80_08750: flagellar motor switch protein FliG [K02410]
- BFX80_08745: hypothetical protein [K02411]
- BFX80_08740: flagellar protein export ATPase FliI [K02412; EC 7.4.2.8]
- BFX80_08735: flagellar export protein FliJ [K02413]
- BFX80_08730: hypothetical protein [K02414]
- BFX80_08725: hypothetical protein [K02415]
- BFX80_08720: flagellar motor switch protein FliM [K02416]
- BFX80_08715: flagellar motor switch protein FliN [K02417]
- BFX80_08710: flagellar biosynthetic protein FliO [K02418]
- BFX80_08705: flagellar biosynthetic protein FliP [K02419]
- BFX80_08700: EscS/YscS/HrcS family type III secretion system export apparatus protein [K02420]
- BFX80_08695: flagellar biosynthetic protein FliR [K02421]
- BFX80_08610: flagellar biosynthesis protein FlhA [K02400]
- BFX80_08605: flagellar biosynthesis protein FlhB [K02401]
- BFX80_08630: flagella basal body P-ring formation protein FlgA [K02386]
- BFX80_08635: flagellar basal-body rod protein FlgB [K02387]
- BFX80_08640: flagellar basal body rod protein FlgC [K02388]
- flgD (BFX80_08645): flagellar basal body rod modification protein [K02389]
- flgE (BFX80_08650): flagellar hook protein FlgE [K02390]
- flgF (BFX80_08655): flagellar biosynthesis protein FlgF [K02391]
- BFX80_08660: flagellar basal-body rod protein FlgG [K02392]
- BFX80_08665: flagellar basal body L-ring protein [K02393]
- BFX80_08670: flagellar biosynthesis protein FlgI [K02394]
- BFX80_08675: hypothetical protein [K02395]
- BFX80_08685: flagellar hook-associated protein FlgK [K02396]
- BFX80_08690: flagellar hook-associated protein 3 [K02397]
- BFX80_08765: flagellin [K02406]
- BFX80_08530: hypothetical protein [K02407]
- BFX80_08535: flagellar export chaperone FliS [K02422]
- BFX80_08560: flagellar motor stator protein MotA [K02556]
- BFX80_08565: hypothetical protein [K02557]
- BFX80_08625: flagellar biosynthesis anti-sigma factor FlgM [K02398]
- BFX80_08620: hypothetical protein [K02399]
- BFX80_02220: RNA polymerase sigma factor RpoD [K03086]
- BFX80_08555: transcriptional regulator FlhC [K02402]
- BFX80_13705: RNA polymerase factor sigma-54 [K03092]
- BFX80_08770: RNA polymerase sigma factor FliA [K02405]

This pathway is Flagellar assembly - Cobetia marina.
KEGG pathway cmai02040
Class: Cellular Processes > Cell motility
